Pathway: altered Reelin signaling pathway
Species: Rattus rattus
Database: Rat Genome Database Pathway Ontology annotations
Identifier: PW:0000390
Parent terms: is a Reelin signaling pathway; is a altered signaling pathway pertinent to the brain and nervous system; is a altered glycoprotein signaling pathway
Evidence codes: ISO sequence orthology

Genes annotated directly (11):
- Dab1 (DAB adaptor protein 1): ISO PMID:12670697; ISO PMID:12764038; ISO PMID:16266828
- Fyn (FYN proto-oncogene, Src family tyrosine kinase): ISO PMID:12778121
- Itga3 (integrin subunit alpha 3): ISO PMID:15583703
- Itgb1 (integrin subunit beta 1): ISO PMID:15583703
- Lrp8 (LDL receptor related protein 8): ISO PMID:19846452
- Pafah1b1 (platelet activating factor acetylhydrolase 1b regulatory subunit 1): ISO PMID:17330141
- Pafah1b2 (platelet activating factor acetylhydrolase 1b catalytic subunit 2): ISO PMID:17330141
- Pafah1b3 (platelet activating factor acetylhydrolase 1b catalytic subunit 3): ISO PMID:17330141
- Reln (reelin): ISO PMID:12670697; ISO PMID:12764038
- Src (SRC proto-oncogene, non-receptor tyrosine kinase): ISO PMID:18237558
- Vldlr (very low density lipoprotein receptor): ISO PMID:12764038
